Organism: Musa acuminata
Source: MapMan bin assignment (PLAZA 5.0)

Component (3):
Ma01_g06180, Ma02_g08580, Ma11_g18750

Component (3):
Ma09_g25520, Ma02_g15660, Ma09_g11090

MapMan bin: Protein biosynthesis > translation elongation > eEF1 aminoacyl-tRNA binding factor activity > eEF1B eEF1A-GDP-recycling complex
Identifier: 17.5.1.2
Parent bin: Protein biosynthesis > translation elongation > eEF1 aminoacyl-tRNA binding factor activity
Child terms with annotated genes: Protein biosynthesis > translation elongation > eEF1 aminoacyl-tRNA binding factor activity > eEF1B eEF1A-GDP-recycling complex > component eEF1B-beta/-delta (3); Protein biosynthesis > translation elongation > eEF1 aminoacyl-tRNA binding factor activity > eEF1B eEF1A-GDP-recycling complex > component eEF1B-gamma (3)
